Organism: Bacillus coahuilensis p1.1.43. Proteins placed by automatic annotation (unreviewed entries).

Sub-pathway: CDP-diacylglycerol from sn-glycerol 3-phosphate
Step 3 of 3: phosphatidate cytidylyltransferase (EC 2.7.7.41). Genes: Q75_06325 (A0A147K9P6)
  a 1,2-diacyl-sn-glycero-3-phosphate + CTP + H(+) = a CDP-1,2-diacyl-sn-glycerol + diphosphate [RHEA:16229]

Pathway: CDP-diacylglycerol biosynthesis (phospholipid metabolism) in Bacillus coahuilensis p1.1.43.
